Organism: Calamus simplicifolius
Source: MapMan bin assignment (PLAZA 5.0)

Genes assigned to this bin (2):
- CALSI_Maker00004635
- CALSI_Maker00005733

MapMan bin: Lipid metabolism > glycerolipid biosynthesis > phosphatidylethanolamine > CDP-ethanolamine pathway > ethanolamine kinase
Identifier: 5.2.4.1.2
Parent bin: Lipid metabolism > glycerolipid biosynthesis > phosphatidylethanolamine > CDP-ethanolamine pathway
